Pathway: Virion - Herpesvirus - Anopheles coustani
KEGG pathway acos03266
Organism: Anopheles coustani (Eukaryotes > Animals > Insects > Diptera)
Genes are placed on KEGG's reference pathway by orthology. The organism may not use every step.
Only part of this genome's gene assignments is listed here.
Class: Genetic Information Processing > Information processing in viruses

Genes
* Ide (131271251): insulysin [K01408; EC 3.4.24.56]
* Lerp (131269100): insulin-like growth factor 2 receptor [K06564]
